Glycerol degradation via glycerol kinase pathway in Fusarium oxysporum f. sp. raphani 54005

Class: Polyol metabolism. Proteins placed by automatic annotation (unreviewed entries).

Other members. Genes: FOQG_11496 (X0BQK8), FOQG_01448 (X0CVS8)
